# Steroid degradation - Polaribacter reichenbachii
KEGG pathway prn00984
Organism: Polaribacter reichenbachii (Prokaryotes > Bacteria > Bacteroidota > Polaribacter)
Projected from a reference pathway through KEGG orthologs, so not all of it need apply to this organism.
Only part of this genome's gene assignments is listed here.
Class: Metabolism > Xenobiotics biodegradation and metabolism

Reactions
* 3-[(3aS,4S,5R,7aS)-5-Hydroxy-7a-methyl-1-oxooctahydro-1H-inden-4-yl]-3-oxopropanoyl-CoA => Acetyl-CoA + (3aS,4S,5R,7aS)-5-Hydroxy-7a-methyl-1-oxooctahydro-1H-indene-4-carboxyl-CoA. 3-[(3aS,4S,5R,7aS)-5-Hydroxy-7a-methyl-1-oxooctahydro-1H-inden-4-yl]-3-oxopropanoyl-CoA + CoA <=> (3aS,4S,5R,7aS)-5-Hydroxy-7a-methyl-1-oxooctahydro-1H-indene-4-carboxyl-CoA + Acetyl-CoA (R13479, EC 2.3.1.16). Catalysed by acetyl-CoA acyltransferase: BW723_00230.
* 9-Carboxy-6-methyl-3,7-dioxononanoyl-CoA => Acetyl-CoA + 7-Carboxy-4-methyl-5-oxoheptanoyl-CoA. 9-Carboxy-6-methyl-3,7-dioxononanoyl-CoA + CoA <=> 7-Carboxy-4-methyl-5-oxoheptanoyl-CoA + Acetyl-CoA (R13483, EC 2.3.1.16). Catalysed by acetyl-CoA acyltransferase: BW723_00230.
* 3,24-Dioxocholest-4-en-26-oyl-CoA => Propanoyl-CoA + 3-Oxochol-4-en-24-oyl-CoA. 3,24-Dioxocholest-4-en-26-oyl-CoA + CoA <=> 3-Oxochol-4-en-24-oyl-CoA + Propanoyl-CoA (R13467, EC 2.3.1.16). Catalysed by acetyl-CoA acyltransferase: BW723_00230.
* 3,22-Dioxochol-4-en-24-oyl-CoA => Acetyl-CoA + 3-Oxopregnene-20-carboxyl-CoA. 3,22-Dioxochol-4-en-24-oyl-CoA + CoA <=> 3-Oxopregnene-20-carboxyl-CoA + Acetyl-CoA (R13471, EC 2.3.1.16). Catalysed by acetyl-CoA acyltransferase: BW723_00230.
